EMBL GEMs Polaribacter atrinae KACC 17473: Riboflavin metabolism
Organism: Polaribacter atrinae KACC 17473
3 reactions and 3 genes.
The model file names no subsystems; reactions are grouped by the subsystem or pathway that their identifiers have in BiGG, VMH, KEGG or MetaCyc, so a group may be only a fragment of its pathway.

reaction | equation | compartment | EC | gene rule | PMID
ACP1_FMN: ACP1 FMN | FMN + H2O -> Phosphate + Riboflavin | cytosol | 3.1.3.2 | WP_068449589.1 | -
GTPCII: GTP cyclohydrolase II | GTP + 3 H2O -> Formate + 2 H+ + Diphosphate + 2 5 Diamino 6 hydroxy 4 5 phosphoribosylamino pyrimidine | cytosol | - | WP_068449927.1 | -
DHPPDA: Diaminohydroxyphosphoribosylaminopyrimidine deaminase | H+ + H2O + 2 5 Diamino 6 hydroxy 4 5 phosphoribosylamino pyrimidine -> 5-Amino-6-(5'-phosphoribosylamino)uracil + Ammonium | cytosol | - | WP_082864252.1 | -

Genes: WP_068449589.1, WP_082864252.1, WP_068449927.1